# Photosynthesis > photophosphorylation > photosystem I > PS-I complex

Organism: Zea mays
Source: MapMan bin assignment (PLAZA 5.0)

Photosynthesis > photophosphorylation > photosystem I > PS-I complex > component PsaK (1):
LOC100286020

Photosynthesis > photophosphorylation > photosystem I > PS-I complex > component PsaL (2):
LOC100281679, LOC100383080

Photosynthesis > photophosphorylation > photosystem I > PS-I complex > component PsaN (2):
LOC103640891 Zm00001eb138650

Photosynthesis > photophosphorylation > photosystem I > PS-I complex > component PsaO (1):
LOC100283848

Photosynthesis > photophosphorylation > photosystem I > PS-I complex > apoprotein component PsaB (1):
psaB

Photosynthesis > photophosphorylation > photosystem I > PS-I complex > component PsaD (1):
LOC541791

Photosynthesis > photophosphorylation > photosystem I > PS-I complex > component PsaE (2):
- LOC100283085 (uncharacterized LOC100283085)
- LOC100283327 (photosystem I reaction center subunit IV A)

Photosynthesis > photophosphorylation > photosystem I > PS-I complex > component PsaF (1):
LOC103625835

Photosynthesis > photophosphorylation > photosystem I > PS-I complex > component PsaG (2):
LOC100284847 LOC100285458

Photosynthesis > photophosphorylation > photosystem I > PS-I complex > component PsaH (2):
LOC541685, Zm00001eb343540

Identifier: 1.1.4.2
Parent bin: Photosynthesis > photophosphorylation > photosystem I
Child terms with annotated genes: Photosynthesis > photophosphorylation > photosystem I > PS-I complex > component PsaK (1); Photosynthesis > photophosphorylation > photosystem I > PS-I complex > component PsaL (2); Photosynthesis > photophosphorylation > photosystem I > PS-I complex > component PsaN (2); Photosynthesis > photophosphorylation > photosystem I > PS-I complex > component PsaO (1); Photosynthesis > photophosphorylation > photosystem I > PS-I complex > apoprotein component PsaB (1); Photosynthesis > photophosphorylation > photosystem I > PS-I complex > component PsaD (1); Photosynthesis > photophosphorylation > photosystem I > PS-I complex > component PsaE (2); Photosynthesis > photophosphorylation > photosystem I > PS-I complex > component PsaF (1); Photosynthesis > photophosphorylation > photosystem I > PS-I complex > component PsaG (2); Photosynthesis > photophosphorylation > photosystem I > PS-I complex > component PsaH (2)
